Pathway: Sulfur relay system - Streptococcus dysgalactiae subsp. equisimilis RE378
KEGG pathway sda04122
Organism: Streptococcus dysgalactiae subsp. equisimilis RE378 (Prokaryotes > Bacteria > Bacilli > Streptococcus)
Derived from the reference map by orthology, which does not show that the pathway is active here.
Class: Genetic Information Processing > Folding, sorting and degradation

Interactions and regulation (reference wiring, genes placed by orthology):
- Key: -> activation, -| inhibition, => induced expression, =| repressed expression, --- binding, -+- dissociation, ..> indirect effect, -/- lost interaction, ... state change.
- nifS1/nifS2 -> thiI

Genes:
- nifS1 (GGS_0752): cysteine desulfurase/selenocysteine lyase [K04487; EC 2.8.1.7]
- nifS2 (GGS_0860): cysteine desulfhydrase [K04487; EC 2.8.1.7]
- trmU (GGS_1952): tRNA(5-methylaminomethyl-2-thiouridylate)-methyl transferase [K00566; EC 2.8.1.13]
- thiI (GGS_0753): thiamine biosynthesis protein [K03151; EC 2.8.1.4]
